One subsystem of EMBL GEMs Aminomonas paucivorans DSM 12260, a genome-scale metabolic model of Aminomonas paucivorans DSM 12260: 4 reactions and 2 genes.
The model file names no subsystems; reactions are grouped by the subsystem or pathway that their identifiers have in BiGG, VMH, KEGG or MetaCyc, so a group may be only a fragment of its pathway.

- ATP + Deamino-NAD+ + L-Glutamine + H2O -> AMP + L-Glutamate + H+ + Nicotinamide adenine dinucleotide + Diphosphate in the cytosol. Nicotinate-mononucleotide adenylyltransferase (EC 6.3.5.1), encoded by WP_006301050.1.
- Phosphate + N Ribosylnicotinamide C11H15N2O5 <-> H+ + Nicotinamide + Alpha-D-Ribose 1-phosphate in the cytosol. Purine nucleoside phosphorylase (EC 2.4.2.1), encoded by WP_006300964.1.
- H+ + Nicotinate + Alpha-D-Ribose 1-phosphate -> Phosphate + Nicotinate D-ribonucleoside in the cytosol. Nucleotide phosphatase (EC 2.4.2.1), encoded by WP_006300964.1.
- ATP + Nicotinate D-ribonucleoside -> ADP + H+ + Nicotinate D-ribonucleotide in the cytosol. Nicotinate D-ribonucleotide synthase (ATP) (EC 2.7.1.173), no gene assigned.

Subsystem: NAD Metabolism